L-histidine degradation into L-glutamate in Rhodinocichla rosea

Class: Amino-acid degradation. Proteins placed by automatic annotation (unreviewed entries).

Sub-pathway: N-formimidoyl-L-glutamate from L-histidine
Step 3 of 3: imidazolonepropionase (EC 3.5.2.7). Genes: Amdhd1 (RHOROS_R12778, A0A7K8RJJ1)
  4-imidazolone-5-propanoate + H2O = N-formimidoyl-L-glutamate [RHEA:23660]

Not placed at a step:
Other members. Genes: Ftcd (RHOROS_R10292, A0A7K8SAS3)
